Pathway: beta-Alanine metabolism - Bufo bufo (common toad)
KEGG pathway bbuf00410
Organism: Bufo bufo (common toad) (Eukaryotes > Animals > Amphibians > Anura)
Projected from a reference pathway through KEGG orthologs, so not all of it need apply to this organism.
Class: Metabolism > Metabolism of other amino acids

[Pyrimidine degradation, uracil => beta-alanine, thymine => 3-aminoisobutanoate (module M00046, complete in this genome)]
Step 1: Uracil <=> 5,6-Dihydrouracil. 5,6-Dihydrouracil + NADP+ <=> Uracil + NADPH + H+ (R00978, EC 1.3.1.2). Catalysed by dihydropyrimidine dehydrogenase (NADP+): DPYD (120978613).
Step 2: 5,6-Dihydrouracil <=> 3-Ureidopropionate. 5,6-Dihydrouracil + H2O <=> 3-Ureidopropionate (R02269, EC 3.5.2.2). Catalysed by dihydropyrimidinase: DPYS (121001480).
Step 3: 3-Ureidopropionate <=> beta-Alanine. 3-Ureidopropionate + H2O <=> beta-Alanine + CO2 + Ammonia (R00905, EC 3.5.1.6). Catalysed by beta-ureidopropionase: UPB1 (120988752).
Step 4: New starting compound: Thymine => (R)-5,6-Dihydrothymine. (R)-5,6-Dihydrothymine + NADP+ <=> Thymine + NADPH + H+ (R01415, EC 1.3.1.2). Catalysed by dihydropyrimidine dehydrogenase (NADP+): DPYD.
Step 5: (R)-5,6-Dihydrothymine => (R)-3-Ureidoisobutyrate. (R)-5,6-Dihydrothymine + H2O <=> (R)-3-Ureidoisobutyrate (R03055, EC 3.5.2.2). Catalysed by dihydropyrimidinase: DPYS.
Step 6: (R)-3-Ureidoisobutyrate => (R)-3-Amino-2-methylpropanoate. (R)-3-Ureidoisobutyrate + H2O <=> (R)-3-Amino-2-methylpropanoate + CO2 + Ammonia (R04666, EC 3.5.1.6). Catalysed by beta-ureidopropionase: UPB1.

[Malonate semialdehyde pathway, propanoyl-CoA => acetyl-CoA (module M00013, partly present)]
Step 1: Propanoyl-CoA <=> Propenoyl-CoA. Electron-transferring flavoprotein + Propanoyl-CoA <=> Reduced electron-transferring flavoprotein + Propenoyl-CoA (R04432, EC 1.3.8.1). Catalysed by butyryl-CoA dehydrogenase: ACADS (120988783). Alternatively: Propanoyl-CoA + Oxygen <=> Propenoyl-CoA + Hydrogen peroxide (R12356, EC 1.3.3.6). Catalysed by acyl-CoA oxidase: ACOX3 (120990384), ACOX1 (121005930).
Step 2: Propenoyl-CoA <=> 3-Hydroxypropionyl-CoA. 3-Hydroxypropionyl-CoA <=> Propenoyl-CoA + H2O (R03045, EC 4.2.1.17). Catalysed by enoyl-CoA hydratase: ECHS1 (120981228); enoyl-CoA hydratase / 3-hydroxyacyl-CoA dehydrogenase / 3,2-trans-enoyl-CoA isomerase: EHHADH (121007524); enoyl-CoA hydratase / long-chain 3-hydroxyacyl-CoA dehydrogenase: HADHA (120997121).
Step 3: 3-Hydroxypropionyl-CoA <=> 3-Hydroxypropanoate. 3-Hydroxypropanoate + CoA <=> 3-Hydroxypropionyl-CoA + H2O (R03158, EC 3.1.2.4). Catalysed by 3-hydroxyisobutyryl-CoA hydrolase: HIBCH (121007978).
Step 4: 3-Hydroxypropanoate <=> 3-Oxopropanoate. Reaction R01608. No gene is listed for this step.
Step 5: 3-Oxopropanoate => Acetyl-CoA. 3-Oxopropanoate + CoA + NAD+ <=> Acetyl-CoA + CO2 + NADH + H+ (R00705, EC 1.2.1.18, 1.2.1.27). Catalysed by malonate-semialdehyde dehydrogenase (acetylating) / methylmalonate-semialdehyde dehydrogenase: ALDH6A1 (120982287). Alternatively: 3-Oxopropanoate + CoA + NADP+ <=> Acetyl-CoA + CO2 + NADPH + H+ (R00706, EC 1.2.1.18). Catalysed by malonate-semialdehyde dehydrogenase (acetylating) / methylmalonate-semialdehyde dehydrogenase: ALDH6A1.

[Further reactions]
beta-Alanine <=> 3-Oxopropanoate. beta-Alanine + 2-Oxoglutarate <=> 3-Oxopropanoate + L-Glutamate (R00908, EC 2.6.1.19). Catalysed by 4-aminobutyrate aminotransferase / (S)-3-amino-2-methylpropionate transaminase: ABAT (121007640).
beta-Alanine <=> beta-Alanyl-L-lysine. ATP + L-Lysine + beta-Alanine <=> ADP + Orthophosphate + beta-Alanyl-L-lysine (R00910, EC 6.3.2.11). Catalysed by carnosine synthase: CARNS1 (121003071).
beta-Alanine => beta-Alanyl-L-arginine. ATP + L-Arginine + beta-Alanine <=> ADP + Orthophosphate + beta-Alanyl-L-arginine (R00912, EC 6.3.2.11). Catalysed by carnosine synthase: CARNS1.
beta-Alanine => Carnosine. ATP + L-Histidine + beta-Alanine <=> ADP + Orthophosphate + Carnosine (R01164, EC 6.3.2.11). Catalysed by carnosine synthase: CARNS1.
Carnosine => beta-Alanine + L-Histidine. Carnosine + H2O <=> beta-Alanine + L-Histidine (R01166, EC 3.4.13.18, 3.4.13.20). Catalysed by beta-Ala-His dipeptidase: 121001433; cytosolic nonspecific dipeptidase: CNDP2 (121001372), 121002463.
beta-Alanine => beta-Alanyl-N(pi)-methyl-L-histidine. ATP + N(pi)-Methyl-L-histidine + beta-Alanine <=> ADP + Orthophosphate + beta-Alanyl-N(pi)-methyl-L-histidine (R03286, EC 6.3.2.11). Catalysed by carnosine synthase: CARNS1.
beta-Alanyl-N(pi)-methyl-L-histidine => beta-Alanine. beta-Alanyl-N(pi)-methyl-L-histidine + H2O <=> beta-Alanine + N(pi)-Methyl-L-histidine (R03288, EC 3.4.13.20). Catalysed by beta-Ala-His dipeptidase: 121001433.
L-Aspartate => beta-Alanine. L-Aspartate <=> beta-Alanine + CO2 (R00489, EC 4.1.1.11, 4.1.1.15). Catalysed by glutamate decarboxylase: GAD1 (121008048), 121001666, GAD2 (121001797); sulfinoalanine decarboxylase / aspartate 1-decarboxylase: CSAD (120993765), GADL1 (121002017).
Malonyl-CoA => Acetyl-CoA. Malonyl-CoA <=> Acetyl-CoA + CO2 (R00233, EC 4.1.1.9). Catalysed by malonyl-CoA decarboxylase: MLYCD (120980505).
Spermine => Spermidine + 3-Aminopropanal. Spermine + Oxygen + H2O <=> Spermidine + 3-Aminopropanal + Hydrogen peroxide (R09076, EC 1.5.3.16). Catalysed by spermine oxidase: SMOX (120990471).
3-Aminopropanal => beta-Alanine. 3-Aminopropanal + NAD+ + H2O <=> beta-Alanine + NADH + H+ (R00904, EC 1.2.1.3, 1.2.1.5). Catalysed by aldehyde dehydrogenase (NAD+): ALDH1B1 (120991559), ALDH16A1 (121001825), ALDH3A2 (120995465), ALDH2 (120988567); aldehyde dehydrogenase (NAD(P)+): 120982835; aldehyde dehydrogenase family 9 member A1: ALDH9A1 (120990494); aldehyde dehydrogenase family 7 member A1: ALDH7A1 (120988479).
4-Aminobutyraldehyde => 4-Aminobutanoate. 4-Aminobutyraldehyde + NAD+ + H2O <=> 4-Aminobutanoate + NADH + H+ (R02549, EC 1.2.1.3). Catalysed by aldehyde dehydrogenase (NAD+): ALDH1B1, ALDH16A1, ALDH3A2, ALDH2; aldehyde dehydrogenase family 9 member A1: ALDH9A1; aldehyde dehydrogenase family 7 member A1: ALDH7A1.
1,3-Diaminopropane => 3-Aminopropanal. 1,3-Diaminopropane + Oxygen + H2O <=> 3-Aminopropanal + Ammonia + Hydrogen peroxide (R03139, EC 1.4.3.21). Catalysed by primary-amine oxidase: 121005704, 121003947, 121004187.

[Compounds on the reference map, across all species]
Acetyl-CoA; L-Aspartate; Malonyl-CoA; beta-Alanine; Propanoyl-CoA; Uracil; L-Histidine; 3-Oxopropanoate; Spermidine; 4-Aminobutanoate; Malonate; Carnosine; 5,6-Dihydrouracil; 4-Aminobutyraldehyde; Spermine; Propynoate; Pantothenate; Propenoyl-CoA; 1,3-Diaminopropane; 3-Hydroxypropanoate; N-Acetyl-beta-alanine; beta-Alanyl-N(pi)-methyl-L-histidine; beta-Alanyl-CoA; 3-Ureidopropionate; D-4'-Phosphopantothenate; Quinolinate; beta-Alanyl-L-arginine; beta-Alanyl-L-lysine; 3-Aminopropanal; 3-Hydroxypropionyl-CoA; beta-Nitropropanoate; 3-Aminopropiononitrile

[Modules complete in this genome]
Pyrimidine degradation, uracil => beta-alanine, thymine => 3-aminoisobutanoate (M00046)

[Related pathways]
Fatty acid biosynthesis; Pyrimidine metabolism; Alanine, aspartate and glutamate metabolism; Arginine and proline metabolism; Propanoate metabolism; Pantothenate and CoA biosynthesis
